Pathway: Glyoxylate and dicarboxylate metabolism - Chromobacterium vaccinii
KEGG pathway cvc00630
Organism: Chromobacterium vaccinii (Prokaryotes > Bacteria > Betaproteobacteria > Chromobacterium)
Derived from the reference map by orthology, which does not show that the pathway is active here.
Only part of this genome's gene assignments is listed here.
Class: Metabolism > Carbohydrate metabolism

## Glyoxylate cycle (module M00012, complete in this genome)
(1) Acetyl-CoA + Oxaloacetate <=> Citrate. Citrate + CoA <=> Acetyl-CoA + H2O + Oxaloacetate (R00351, EC 2.3.3.1, 2.3.3.5). Catalysed by citrate synthase: BKX93_18415; 2-methylcitrate synthase: BKX93_00520.
(2) Citrate <=> cis-Aconitate. Citrate <=> cis-Aconitate + H2O (R01325, EC 4.2.1.3). Catalysed by aconitate hydratase 2 / 2-methylisocitrate dehydratase: BKX93_02660; aconitate hydratase A / 2-methylisocitrate dehydratase: BKX93_18700.
(3) cis-Aconitate <=> Isocitrate. Isocitrate <=> cis-Aconitate + H2O (R01900, EC 4.2.1.3). Catalysed by aconitate hydratase 2 / 2-methylisocitrate dehydratase: BKX93_02660; aconitate hydratase A / 2-methylisocitrate dehydratase: BKX93_18700.
(4) Isocitrate => Glyoxylate. Isocitrate <=> Succinate + Glyoxylate (R00479, EC 4.1.3.1). Catalysed by isocitrate/methylisocitrate lyase: BKX93_21440.
(5) Acetyl-CoA + Glyoxylate <=> (S)-Malate. (S)-Malate + CoA <=> Acetyl-CoA + H2O + Glyoxylate (R00472, EC 2.3.3.9). Catalysed by malate synthase: BKX93_07255.
(6) (S)-Malate <=> Oxaloacetate. (S)-Malate + NAD+ <=> Oxaloacetate + NADH + H+ (R00342, EC 1.1.1.37). Catalysed by malate dehydrogenase: BKX93_18380.

## Further reactions
  Acetyl-CoA => Acetoacetyl-CoA. 2 Acetyl-CoA <=> CoA + Acetoacetyl-CoA (R00238, EC 2.3.1.9). Catalysed by acetyl-CoA C-acetyltransferase: BKX93_00680, BKX93_04435.
  Acetoacetyl-CoA => (R)-3-Hydroxybutanoyl-CoA. (R)-3-Hydroxybutanoyl-CoA + NADP+ <=> Acetoacetyl-CoA + NADPH + H+ (R01977, EC 1.1.1.36). Catalysed by acetoacetyl-CoA reductase: BKX93_02380.
  (R)-3-Hydroxybutanoyl-CoA => Crotonoyl-CoA. (R)-3-Hydroxybutanoyl-CoA <=> Crotonoyl-CoA + H2O (R03027, EC 4.2.1.55). Catalysed by 3-hydroxybutyryl-CoA dehydratase: BKX93_09920.
  2-Phosphoglycolate => Glycolate. 2-Phosphoglycolate + H2O <=> Glycolate + Orthophosphate (R01334, EC 3.1.3.18). Catalysed by phosphoglycolate phosphatase: BKX93_00860, BKX93_20035, BKX93_22325.
  Hydrogen peroxide => Oxygen. 2 Hydrogen peroxide <=> Oxygen + 2 H2O (R00009, EC 1.11.1.6). Catalysed by catalase: BKX93_03200, BKX93_08615.
  Glycine => L-Serine. 5,10-Methylenetetrahydrofolate + Glycine + H2O <=> Tetrahydrofolate + L-Serine (R00945, EC 2.1.2.1). Catalysed by glycine hydroxymethyltransferase: glyA (BKX93_19345).
  Hydroxypyruvate => D-Glycerate. D-Glycerate + NAD+ <=> Hydroxypyruvate + NADH + H+ (R01388, EC 1.1.1.29, 1.1.1.81). Catalysed by glycerate dehydrogenase: BKX93_09760; glyoxylate/hydroxypyruvate reductase: BKX93_21845.
  Hydroxypyruvate => D-Glycerate. D-Glycerate + NADP+ <=> Hydroxypyruvate + NADPH + H+ (R01392, EC 1.1.1.79, 1.1.1.81). Catalysed by glyoxylate/hydroxypyruvate reductase: BKX93_21845.
  Glycine => Ammonia. Glycine + Tetrahydrofolate + NAD+ <=> 5,10-Methylenetetrahydrofolate + Ammonia + CO2 + NADH + H+ (R01221, EC 1.4.1.27). Catalysed by glycine cleavage system P protein (glycine dehydrogenase): BKX93_07890; dihydrolipoyl dehydrogenase: BKX93_00415, BKX93_12745, BKX93_18435; glycine cleavage system T protein (aminomethyltransferase): gcvT (BKX93_07900).
  Formate <=> CO2. Formate + NAD+ <=> H+ + CO2 + NADH (R00519, EC 1.17.1.9). Catalysed by formate dehydrogenase major subunit: BKX93_10020.
  Glycolate <=> Glyoxylate. Glycolate + NADP+ <=> Glyoxylate + NADPH + H+ (R00465, EC 1.1.1.79). Catalysed by glyoxylate/hydroxypyruvate reductase: BKX93_21845.
  Glycolate <=> Glyoxylate. Glycolate + NAD+ <=> Glyoxylate + NADH + H+ (R00717, EC 1.1.1.29). Catalysed by glycerate dehydrogenase: BKX93_09760.
  L-Glutamate => L-Glutamine. ATP + L-Glutamate + Ammonia <=> ADP + Orthophosphate + L-Glutamine (R00253, EC 6.3.1.2). Catalysed by glutamine synthetase: BKX93_00350, BKX93_08815, BKX93_15910, BKX93_20265.
  D-Glycerate <=> 2-Hydroxy-3-oxopropanoate. D-Glycerate + NAD+ <=> 2-Hydroxy-3-oxopropanoate + NADH + H+ (R01745, EC 1.1.1.60). Catalysed by 2-hydroxy-3-oxopropionate reductase: BKX93_10105.
  D-Glycerate <=> 2-Hydroxy-3-oxopropanoate. D-Glycerate + NADP+ <=> 2-Hydroxy-3-oxopropanoate + NADPH + H+ (R01747, EC 1.1.1.60). Catalysed by 2-hydroxy-3-oxopropionate reductase: BKX93_10105.
  D-Glycerate => 2-Phospho-D-glycerate. D-Glycerate + ATP <=> 2-Phospho-D-glycerate + ADP (R08572, EC 2.7.1.165). Catalysed by glycerate 2-kinase: BKX93_09150.
  Acetate => Acetyl-CoA. ATP + Acetate + CoA <=> AMP + Diphosphate + Acetyl-CoA (R00235, EC 6.2.1.1). Catalysed by acetyl-CoA synthetase: BKX93_07155.
  4-Hydroxy-2-oxoglutarate <=> Pyruvate + Glyoxylate (R00470, EC 4.1.3.42). Catalysed by 2-dehydro-3-deoxyphosphogluconate aldolase / (4S)-4-hydroxy-2-oxoglutarate aldolase: BKX93_14720.
  N-Formylderivatives => Formate. 10-Formyltetrahydrofolate + H2O <=> Formate + Tetrahydrofolate (R00944, EC 3.5.1.10). Catalysed by formyltetrahydrofolate deformylase: BKX93_22805.

## Modules complete in this genome
  Glyoxylate cycle (M00012)
  Glycine cleavage system (M00621)
